Organism: Galdieria sulphuraria
Source: MapMan bin assignment (Mercator4 X4, Ensembl Plants 39)

Genes assigned to this bin (1):
- Gasu_58810 (cystathionine gamma-synthase)

MapMan bin: Amino acid metabolism > biosynthesis > aspartate family > aspartate-derived amino acids > methionine > transsulfuration pathway > cystathionine gamma-synthase
Identifier: 4.1.2.2.6.1.1
Parent bin: Amino acid metabolism > biosynthesis > aspartate family > aspartate-derived amino acids > methionine > transsulfuration pathway
